N-acetylneuraminate degradation in Pseudoalteromonas piscicida

Class: Amino-sugar metabolism. Proteins placed by automatic annotation (unreviewed entries).

Sub-pathway: D-fructose 6-phosphate from N-acetylneuraminate
Step 5 of 5: glucosamine-6-phosphate deaminase (EC 3.5.99.6). Genes: nagB (CEX98_19235, A0A2A5JL68)
  alpha-D-glucosamine 6-phosphate + H2O = beta-D-fructose 6-phosphate + NH4(+) [RHEA:12172]
